External stimuli response > salinity > SOS (Salt Overly Sensitive) signalling pathway > SOS3-SOS2 signalling > calcium-dependent SOS2 activator (SOS3)
Oryza sativa ssp. indica, MapMan bin assignment (PLAZA 5.0)

Identifier: 26.6.1.1.1
Parent bin: External stimuli response > salinity > SOS (Salt Overly Sensitive) signalling pathway > SOS3-SOS2 signalling

Genes assigned to this bin (1):
- OsR498G0203451400.01
